# Chromatin organisation > DNA methylation > RNA-directed DNA methylation (RdDM) pathway > siRNA-integrating factor (AGO)

Organism: Durio zibethinus
Source: MapMan bin assignment (PLAZA 5.0)

Genes assigned to this bin (11):
Duzib172G0001, Duzib011G0002, Duzib249G0001, Duzib058G0001, Duzib133G1066, Duzib168G0889, Duzib168G1724, Duzib150G0584, Duzib168G0497, Duzib170G1140, Duzib138G0144

Identifier: 12.5.1.13
Parent bin: Chromatin organisation > DNA methylation > RNA-directed DNA methylation (RdDM) pathway
